Organism: Solanum lycopersicum
Source: MapMan bin assignment (MapMan store resource 539)

Genes assigned to this bin (2):
- Solyc04g018100
- sos1 (plasmalemma Na+/H+ antiporter)

MapMan bin: Solute transport > carrier-mediated transport > CPA superfamily > CPA-1 family > proton:lithium/sodium cation antiporter (SOS1)
Identifier: 24.2.8.1.2
Parent bin: Solute transport > carrier-mediated transport > CPA superfamily > CPA-1 family
